Lipoprotein biosynthesis (diacylglyceryl transfer) in Idiomarina tyrosinivorans

Class: Protein modification. Proteins placed by automatic annotation (unreviewed entries).

Member: phosphatidylglycerol--prolipoprotein diacylglyceryl transferase (EC 2.5.1.145). Genes: lgt (CWI84_06805, A0A432ZQX8)
  L-cysteinyl-[prolipoprotein] + a 1,2-diacyl-sn-glycero-3-phospho-(1'-sn-glycerol) = an S-1,2-diacyl-sn-glyceryl-L-cysteinyl-[prolipoprotein] + sn-glycerol 1-phosphate + H(+) [RHEA:56712]
